Organism: Leucobacter viscericola. Proteins placed by automatic annotation (unreviewed entries).

Sub-pathway: D-fructose 6-phosphate from N-acetylneuraminate
Step 5 of 5: glucosamine-6-phosphate deaminase (EC 3.5.99.6). Genes: nagB (G7068_12440, A0A6G7XH30)
  alpha-D-glucosamine 6-phosphate + H2O = beta-D-fructose 6-phosphate + NH4(+) [RHEA:12172]

Pathway: N-acetylneuraminate degradation (amino-sugar metabolism) in Leucobacter viscericola.
